Pentose phosphate pathway in Plasmodiophora brassicae

Class: Carbohydrate degradation. Proteins placed by automatic annotation (unreviewed entries).

Sub-pathway: D-ribose 5-phosphate from D-ribulose 5-phosphate (non-oxidative stage)
Step 1 of 1: ribose-5-phosphate isomerase (EC 5.3.1.6). Genes: PBRA_004413 (A0A0G4IKT2)
  aldehydo-D-ribose 5-phosphate = D-ribulose 5-phosphate [RHEA:14657]

Sub-pathway: D-glyceraldehyde 3-phosphate and beta-D-fructose 6-phosphate from D-ribose 5-phosphate and D-xylulose 5-phosphate (non-oxidative stage)
Step 2 of 3: transaldolase (EC 2.2.1.2). Genes: PBRA_003233 (A0A0G4J7V7)
  D-sedoheptulose 7-phosphate + D-glyceraldehyde 3-phosphate = D-erythrose 4-phosphate + beta-D-fructose 6-phosphate [RHEA:17053]

Sub-pathway: D-ribulose 5-phosphate from D-glucose 6-phosphate (oxidative stage)
Step 1 of 3: glucose-6-phosphate dehydrogenase (NADP(+)) (EC 1.1.1.49); glucose-6-phosphate dehydrogenase [NAD(P)(+)] (EC 1.1.1.363). Genes: PBRA_006281 (A0A0G4ISI3)
  D-glucose 6-phosphate + NADP(+) = 6-phospho-D-glucono-1,5-lactone + NADPH + H(+) [RHEA:15841]
Step 2 of 3: 6-phosphogluconolactonase (EC 3.1.1.31). Genes: PBRA_005905 (A0A0G4IRR9)
  6-phospho-D-glucono-1,5-lactone + H2O = 6-phospho-D-gluconate + H(+) [RHEA:12556]
Step 3 of 3: phosphogluconate dehydrogenase (NADP(+)-dependent, decarboxylating) (EC 1.1.1.44). Genes: PBRA_007501 (A0A0G4IWZ3)
  6-phospho-D-gluconate + NADP(+) = D-ribulose 5-phosphate + CO2 + NADPH [RHEA:10116]
